Organism: Streptomyces armeniacus. Proteins placed by automatic annotation (unreviewed entries).

Member: valine dehydrogenase (NAD(+)) (EC 1.4.1.23). Genes: DVA86_21395 (A0A345Y0W4)
  L-valine + NAD(+) + H2O = 3-methyl-2-oxobutanoate + NH4(+) + NADH + H(+) [RHEA:30763]

Pathway: L-valine degradation (amino-acid degradation) in Streptomyces armeniacus.
